Glycerophospholipid metabolism in Geobacter anodireducens

Class: Membrane lipid metabolism. Proteins placed by automatic annotation (unreviewed entries).

Member: glycerol-3-phosphate dehydrogenase [NAD(P)(+)] (EC 1.1.1.94); glycerol-3-phosphate dehydrogenase (NAD(+)) (EC 1.1.1.8). Genes: gpsA (SE37_14515, A0A0C1QS77)
  sn-glycerol 3-phosphate + NAD(+) = dihydroxyacetone phosphate + NADH + H(+) [RHEA:11092]
  sn-glycerol 3-phosphate + NADP(+) = dihydroxyacetone phosphate + NADPH + H(+) [RHEA:11096]
